# Cell cycle organisation > mitosis and meiosis > meiotic recombination > meiotic double strand break initiation > accessory protein (DFO)

Organism: Pisum sativum
Source: MapMan bin assignment (PLAZA 5.0)

Genes assigned to this bin (1):
- Psat5g153840

Identifier: 13.3.5.2.5
Parent bin: Cell cycle organisation > mitosis and meiosis > meiotic recombination > meiotic double strand break initiation
